Pathway: Peroxisome - Rhodopseudomonas palustris BisB18
KEGG pathway rpc04146
Organism: Rhodopseudomonas palustris BisB18 (Prokaryotes > Bacteria > Alphaproteobacteria > Rhodopseudomonas)
Genes are placed on KEGG's reference pathway by orthology. The organism may not use every step.
Class: Cellular Processes > Transport and catabolism

## Genes
- RPC_0910: L-carnitine dehydratase/bile acid-inducible protein F [K01796; EC 5.1.99.4]
- RPC_4176: AMP-dependent synthetase and ligase [K01897; EC 6.2.1.3]
- RPC_3202: AMP-dependent synthetase and ligase [K01897; EC 6.2.1.3]
- RPC_2227: AMP-dependent synthetase and ligase [K01897; EC 6.2.1.3]
- RPC_0861: AMP-dependent synthetase and ligase [K01897; EC 6.2.1.3]
- RPC_4074: AMP-dependent synthetase and ligase [K01897; EC 6.2.1.3]
- RPC_2967: AMP-dependent synthetase and ligase [K01897; EC 6.2.1.3]
- RPC_1350: AMP-dependent synthetase and ligase [K01897; EC 6.2.1.3]
- RPC_4850: NUDIX hydrolase [K03426; EC 3.6.1.22]
- RPC_4689: aminotransferase, class V [K00830; EC 2.6.1.44, 2.6.1.45, 2.6.1.51]
- RPC_1576: isocitrate dehydrogenase (NADP) [K00031; EC 1.1.1.42]
- RPC_2780: hydroxymethylglutaryl-CoA lyase [K01640; EC 4.1.3.4]
- RPC_3625: Catalase [K03781; EC 1.11.1.6]
- RPC_3738: Superoxide dismutase [K04564; EC 1.15.1.1]
- RPC_0485: Twin-arginine translocation pathway signal [K04564; EC 1.15.1.1]
